Glycerolipid metabolism - Halobacteriovorax sp. BALOs_7
KEGG pathway hax00561
Organism: Halobacteriovorax sp. BALOs_7 (Prokaryotes > Bacteria > Bdellovibrionota > Halobacteriovorax)
Derived from the reference map by orthology, which does not show that the pathway is active here.
Class: Metabolism > Lipid metabolism

Reactions:
- sn-Glycerol 3-phosphate => 1-Acyl-sn-glycerol 3-phosphate. sn-Glycerol 3-phosphate + Acyl-CoA <=> 1-Acyl-sn-glycerol 3-phosphate + CoA (R00851, EC 2.3.1.15). Catalysed by glycerol-3-phosphate O-acyltransferase: plsB (BALOs_1734).
- 1-Acyl-sn-glycerol 3-phosphate => Phosphatidate. Phosphatidate + CoA <=> 1-Acyl-sn-glycerol 3-phosphate + Acyl-CoA (R02241, EC 2.3.1.51). Catalysed by 1-acyl-sn-glycerol-3-phosphate acyltransferase: plsC (BALOs_1087).
- Glycerol => sn-Glycerol 3-phosphate. ATP + Glycerol <=> ADP + sn-Glycerol 3-phosphate (R00847, EC 2.7.1.30). Catalysed by glycerol kinase: BALOs_3024.
- D-Glyceraldehyde <=> D-Glycerate. D-Glyceraldehyde + NAD+ + H2O <=> D-Glycerate + NADH + H+ (R01752, EC 1.2.1.3). Catalysed by aldehyde dehydrogenase (NAD+): BALOs_0202, BALOs_1964.
- Glycerol <=> D-Glyceraldehyde. Glycerol + NADP+ <=> D-Glyceraldehyde + NADPH + H+ (R01041, EC 1.1.1.2). Catalysed by alcohol dehydrogenase (NADP+): yahK (BALOs_2201).
